Porphyrin and chlorophyll metabolism in Rickettsia africae (strain ESF-5)
Subsystem of Path2Models BMID000000141157, a genome-scale metabolic model of Rickettsia africae (strain ESF-5). It holds 14 reactions and 20 genes.
The model assigns no subsystems; reactions are grouped by the KEGG pathway of their KEGG reaction, so a group may be only a fragment of its pathway. Arrows are two-way because the pipeline did not curate directions.

reaction | equation | compartment | EC | gene rule | PMID
MNXR628_i: succinyl-CoA:glycine C-succinyltransferase (decarboxylating) | H(+) + glycine + succinyl-CoA(5-) <=> CoA + CO(2) + 5-aminolevulinate | intracellular | 2.3.1.37 | RAF_ORF1193 | -
MNXR4380_i: 5-aminolevulinate hydro-lyase (adding 5-aminolevulinate and cyclizing; porphobilinogen-forming) | H(+) + 2 H2O + porphobilinogen(1-) <=> 2 5-aminolevulinate | intracellular | 4.2.1.24 | RAF_ORF0728 or MetaCyc_GJCT_689_MONOMER | -
MNXR2422_i: (S)-4-Amino-5-oxopentanoate 4,5-aminomutase | 5-aminolevulinate <=> (S)-4-amino-5-oxopentanoic acid zwitterion | intracellular | 5.4.3.8 | - | -
MNXR48203_i: L-glutamate-semialdehyde: NADP+ oxidoreductase(L-glutamyl-tRNA(Glu)-forming) | H(+) + NADPH + L-glutamyl-tRNA(Glu) <=> (S)-4-amino-5-oxopentanoic acid zwitterion + NADP(+) + tRNA(Glu) | intracellular | 1.2.1.70 | - | -
MNXR48752_i: L-glutamate:tRNA(Glu) ligase (AMP-forming) | ATP + L-glutamate + tRNA(Glu) <=> diphosphate(3-) + AMP + L-glutamyl-tRNA(Glu) | intracellular | 6.1.1.17, 6.1.1.24 | RAF_ORF0416 or RAF_ORF0869 or MetaCyc_GJCT_393_MONOMER or MetaCyc_GJCT_817_MONOMER | -
MNXR55622_i: protoheme IX farnesyltransferase | H2O + heme b + Farnesyl diphosphate <=> diphosphate(3-) + ferroheme o | intracellular | 2.5.1.- | RAF_ORF0436 or MetaCyc_GJCT_412_MONOMER | -
MNXR2936_i: R07412 | ferroheme o <=> heme a | intracellular | - | RAF_ORF0319 | -
MNXR1273_i: coproporphyrinogen-III:S-adenosyl-L-methionine oxidoreductase(decarboxylating) | 2 CO(2) + 2 5'-deoxyadenosine + protoporphyrinogen(2-) + 2 L-methionine zwitterion <=> 2 S-adenosyl-L-methionine + coproporphyrinogen III(4-) | intracellular | 1.3.99.22 | RAF_ORF0212 or RAF_ORF1254 or MetaCyc_GJCT_202_MONOMER | -
MNXR1272_i: Coproporphyrinogen:oxygen oxidoreductase(decarboxylating) | 2 H(+) + dioxygen + coproporphyrinogen III(4-) <=> 2 CO(2) + 2 H2O + protoporphyrinogen(2-) | intracellular | 1.3.3.3 | RAF_ORF1254 or RAF_ORF0212 or MetaCyc_GJCT_202_MONOMER or MetaCyc_GJCT_1152_MONOMER | -
MNXR5288_i: Uroporphyrinogen-III carboxy-lyase | 4 H(+) + uroporphyrinogen III(8-) <=> 4 CO(2) + coproporphyrinogen III(4-) | intracellular | 4.1.1.37 | RAF_ORF1259 or MetaCyc_GJCT_1156_MONOMER | -
MNXR5289_i: Uroporphyrinogen I carboxy-lyase | 4 H(+) + uroporphyrinogen I <=> 4 CO(2) + coproporphyrinogen I | intracellular | 4.1.1.37 | RAF_ORF1259 or MetaCyc_GJCT_1156_MONOMER | -
MNXR56673_i: protoporphyrinogen-IX:oxygen oxidoreductase | 3 hydrogen peroxide + Protoporphyrin <=> protoporphyrinogen(2-) + 3 dioxygen | intracellular | 1.3.3.4 | MetaCyc_GJCT_1154_MONOMER | -
MNXR55401_i: protoheme ferro-lyase (protoporphyrin-forming) | 2 H(+) + heme b <=> Fe(2+) + Protoporphyrin | intracellular | 4.99.1.1 | RAF_ORF1258 or MetaCyc_GJCT_1155_MONOMER | -
MNXR2980_i: porphobilinogen:(4-[2-carboxyethyl]-3-[carboxymethyl]pyrrol-2-yl)methyltransferase (hydrolysing) | H2O + 4 porphobilinogen(1-) <=> 4 NH4(+) + preuroporphyrinogen(8-) | intracellular | 2.5.1.61, 4.2.1.24, 4.3.1.8 | RAF_ORF0699 | -

Genes: RAF_ORF1193, RAF_ORF0212, RAF_ORF1254, MetaCyc_GJCT_202_MONOMER, MetaCyc_GJCT_1152_MONOMER, RAF_ORF0436, MetaCyc_GJCT_412_MONOMER, RAF_ORF1258, MetaCyc_GJCT_1155_MONOMER, RAF_ORF1259, MetaCyc_GJCT_1156_MONOMER, RAF_ORF0699, RAF_ORF0728, MetaCyc_GJCT_689_MONOMER, RAF_ORF0416, RAF_ORF0869, MetaCyc_GJCT_393_MONOMER, MetaCyc_GJCT_817_MONOMER, RAF_ORF0319, MetaCyc_GJCT_1154_MONOMER